Phytohormone action > brassinosteroid > perception and signal transduction > protein phosphatase (BSU/BSL)
Carica papaya, MapMan bin assignment (PLAZA 5.0)

Identifier: 11.3.2.2
Parent bin: Phytohormone action > brassinosteroid > perception and signal transduction

Genes assigned to this bin (3):
- Cpa.g.sc103.16
- Cpa.g.sc103.18
- Cpa.g.sc9.147
